Organism: Homo sapiens
Modification: phosphorylation
Evidence: text mining, prediction, high-throughput screens or automatic expansion of pathway diagrams; not curated as such by hand; the effect may be indirect

Proteins and sites reported downstream:
- BAD: Ser99 [REACH; PMID 31237025]
- BCL2: Ser70 [REACH; PMID 27526962]; Ser216 [REACH; PMID 27526962]
- [this protein]: Ser198 [REACH; PMID 24525428]; Ser216 [REACH, Sparser; PMID 10924858, 11790561, 23667469, 23993743, 24525428, 9914179]
- NPM1: Thr199 [REACH; PMID 27253419]
- TP53: Ser15 [REACH; PMID 32226725]

Upstream protein: CDC25C
Protein name: M-phase inducer phosphatase 3